One subsystem of EMBL GEMs Pararhizobium polonicum F5 1, a genome-scale metabolic model of Pararhizobium polonicum F5 1: 10 reactions and 24 genes.
The model file names no subsystems; reactions are grouped by the subsystem or pathway that their identifiers have in BiGG, VMH, KEGG or MetaCyc, so a group may be only a fragment of its pathway.

- Cys-Gly + H2O -> L-Cysteine + Glycine in the cytosol. Alanyl aminopeptidase (cys-gly) (EC 3.4.13.18), encoded by WP_068951973.1 or WP_068952940.1 or WP_068953168.1.
- L-Cysteine + H2O -> Hydrogen sulfide + Ammonium + Pyruvate in the cytosol. Cysteine Desulfhydrase (EC 4.4.1.8), encoded by WP_068955087.1 or WP_068955397.1 or WP_068955486.1.
- O-Acetyl-L-serine + Hydrogen sulfide -> Acetate + L-Cysteine + H+ in the cytosol. Cysteine synthase (EC 2.5.1.65), encoded by WP_068951922.1 or WP_068953374.1 or WP_068955637.1.
- ATP + GTP + H2O + Sulfate -> Adenosine 5'-phosphosulfate + GDP + Phosphate + Diphosphate in the cytosol. Sulfate adenyltransferase (EC 2.7.7.4), encoded by WP_068953542.1 or (WP_068952656.1 and WP_068952661.1).
- Adenosine 5'-phosphosulfate + ATP -> ADP + H+ + 3'-Phosphoadenylyl sulfate in the cytosol. Adenylyl-sulfate kinase (EC 2.7.1.25), encoded by WP_083198121.1.
- 3'-Phosphoadenylyl sulfate + Reduced thioredoxin -> 2 H+ + Adenosine 3',5'-bisphosphate + Sulfite + Oxidized thioredoxin in the cytosol. Phosphoadenylyl-sulfate reductase (thioredoxin) (EC 1.8.4.8), encoded by WP_068955276.1 or WP_068956198.1.
- H2O + Adenosine 3',5'-bisphosphate -> AMP + Phosphate in the cytosol. 3',5'-bisphosphate nucleotidase (EC 3.1.3.7), encoded by WP_068955532.1 or WP_068958201.1.
- Glutaredoxin (reduced) + 3'-Phosphoadenylyl sulfate -> Glutaredoxin (oxidized) + 2 H+ + Adenosine 3',5'-bisphosphate + Sulfite in the cytosol. Phosphoadenylyl-sulfate reductase (glutaredoxin) (EC 1.8.4.8), encoded by WP_037095615.1 or WP_068959337.1.
- Acetyl-CoA + L-Serine <-> O-Acetyl-L-serine + CoA in the cytosol. Serine O-acetyltransferase (EC 2.3.1.30), encoded by WP_037095546.1 or WP_068953021.1 or WP_068954796.1 or WP_068955491.1.
- O-Acetyl-L-serine + Thiosulfate -> Acetate + S-Sulfo-L-cysteine in the cytosol. O-acetyl-L-serine sulfhydrylase (EC 2.5.1.47), encoded by WP_068951108.1.

Subsystem: Cysteine Metabolism